A KEGG organism pathway
Organism: Candidatus Protochlamydia amoebophila (Prokaryotes > Bacteria > Chlamydiota > Protochlamydia)
The steps and any description are KEGG's general ones. This genome's genes are matched to them by orthology.

Reactions
L-Glutamate <=> Ammonia + 2-Oxoglutarate. L-Glutamate + NAD+ + H2O <=> 2-Oxoglutarate + Ammonia + NADH + H+ (R00243, EC 1.4.1.2). Catalysed by glutamate dehydrogenase: PC_RS07170.
L-Glutamate => L-Glutamine. ATP + L-Glutamate + Ammonia <=> ADP + Orthophosphate + L-Glutamine (R00253, EC 6.3.1.2). Catalysed by glutamine synthetase: PC_RS05975.
L-Glutamine => Ammonia + L-Glutamate. L-Glutamine + H2O <=> L-Glutamate + Ammonia (R00256, EC 6.3.5.5). Catalysed by carbamoyl-phosphate synthase large subunit: PC_RS10640.
L-Glutamine => Carbamoyl phosphate. 2 ATP + L-Glutamine + HCO3- + H2O <=> 2 ADP + Orthophosphate + L-Glutamate + Carbamoyl phosphate (R00575, EC 6.3.5.5). Catalysed by carbamoyl-phosphate synthase large subunit: PC_RS10640.
L-Glutamine => D-Glucosamine 6-phosphate. L-Glutamine + D-Fructose 6-phosphate <=> L-Glutamate + D-Glucosamine 6-phosphate (R00768, EC 2.6.1.16). Catalysed by glutamine---fructose-6-phosphate transaminase (isomerizing): PC_RS06280.
(S)-1-Pyrroline-5-carboxylate <=> L-Glutamate. (S)-1-Pyrroline-5-carboxylate + NAD+ + 2 H2O <=> L-Glutamate + NADH + H+ (R00707, EC 1.2.1.88). Catalysed by RHH-type transcriptional regulator, proline utilization regulon repressor / proline dehydrogenase / delta 1-pyrroline-5-carboxylate dehydrogenase: PC_RS00165.
(S)-1-Pyrroline-5-carboxylate <=> L-Glutamate. (S)-1-Pyrroline-5-carboxylate + NADP+ + 2 H2O <=> L-Glutamate + NADPH + H+ (R00708, EC 1.2.1.88). Catalysed by RHH-type transcriptional regulator, proline utilization regulon repressor / proline dehydrogenase / delta 1-pyrroline-5-carboxylate dehydrogenase: PC_RS00165.
Pyruvate => L-Alanine. L-Alanine + NAD+ + H2O <=> Pyruvate + Ammonia + NADH + H+ (R00396, EC 1.4.1.1). Catalysed by alanine dehydrogenase: PC_RS07130.
L-Aspartate <=> Oxaloacetate. L-Aspartate + 2-Oxoglutarate <=> Oxaloacetate + L-Glutamate (R00355, EC 2.6.1.1). Catalysed by aspartate aminotransferase: PC_RS00335.

The pathway described above: Alanine, aspartate and glutamate metabolism - Candidatus Protochlamydia amoebophila
KEGG pathway pcu00250
Class: Metabolism > Amino acid metabolism
